23S rRNA modification in Mycobacterium avium sub paratuberculosis K-10

Genome GCF_000007865.1 (Actinomycetota); 2 of 12 orthologous groups present.

- RlmN, 23S rRNA A2503 and tRNA A37 adenine C2-methylase RlmN (COG0820; EC 2.1.1.192): MAP_RS15060 (WP_003875108.1, 364 aa)
- RluA, 23S rRNA- or tRNA-specific pseudouridine synthase RluA (COG0564; EC 5.4.99.28;EC 5.4.99.29): MAP_RS06350 (WP_003877698.1, 308 aa), MAP_RS17595 (WP_003878980.1, 290 aa)
Not found in this genome: RlmE (COG0293), RlmF (COG3129), RlmH (COG1576), RlmJ (COG2961), RlmK (COG1092), RlmL (COG0116), RlmM (COG2933), RlhA (COG0826), MrnC (COG1939), YhaM (COG3481)
